Dimethylallyl diphosphate biosynthesis in Bartonella rochalimae ATCC BAA-1498

Class: Isoprenoid biosynthesis. Proteins placed by automatic annotation (unreviewed entries).

Sub-pathway: dimethylallyl diphosphate from (2E)-4-hydroxy-3-methylbutenyl diphosphate
Step 1 of 1: 4-hydroxy-3-methylbut-2-enyl diphosphate reductase (EC 1.17.7.4). Genes: ispH (O99_01038, E6YKQ2)
  isopentenyl diphosphate + 2 oxidized [2Fe-2S]-[ferredoxin] + H2O = (2E)-4-hydroxy-3-methylbut-2-enyl diphosphate + 2 reduced [2Fe-2S]-[ferredoxin] + 2 H(+) [RHEA:24488]
  dimethylallyl diphosphate + 2 oxidized [2Fe-2S]-[ferredoxin] + H2O = (2E)-4-hydroxy-3-methylbut-2-enyl diphosphate + 2 reduced [2Fe-2S]-[ferredoxin] + 2 H(+) [RHEA:24825]
